DDX24: predicted functional interactions
Reactome functional interaction network. Organism: Homo sapiens.

- DDX24 has a predicted functional interaction (classifier score) with DDX18 (0.93), DDX27 (0.92), DDX54 (0.88), DDX56 (0.92), FTSJ3 (0.93), MYBBP1A (0.89), NOP2 (0.94), NOP56 (0.93), NSA2 (0.91), PDCD11 (0.89), RBM28 (0.93), RPL31 (0.90), RPL6 (0.90), RPL7A (0.94), RPLP0 (0.90), RPS3A (0.90), RPS9 (0.90), TBL3 (0.93).